Organism: Homo sapiens

Predicted complexes listed under this subunit:
1. TMEM192, SEMA4A, [this subunit] [hu.MAP3]
2. TNFRSF9, TMEM192, SEMA4A, [this subunit] [hu.MAP3]
3. SLC31A2, SLC1A1, SLC1A4, APOOL, SLC25A21, [this subunit], COA3, NUMBL [hu.MAP3]
4. SLC31A2, SLC1A1, SLC1A4, APOOL, DNAJC19, TVP23C, SLC25A21, [this subunit], COA3, NUMBL [hu.MAP3]

Subunit: SEC61A2